Clusters of the STRING functional association network
Organism: Pseudomonas citronellolis

Mixed, incl. LysE type translocator, and Transcription elongation factor GreA/GreB: lrp_3, leuE_1, rhtB_3, rhtB_2, rhtC_3, ANI18612.1, greA_2, leuE_3, ANI18148.1, ANI18149.1, ANI18150.1, oxyR_2, recG
LysE type translocator: lrp_3, leuE_1, rhtB_3, rhtB_2, rhtC_3, ANI18148.1
Mixed, incl. Benzoate transport, and Cysteine transport: ANI14291.1, ydcO_2, eamB_2, ANI14397.1, ANI16029.1
Mixed, incl. Antibiotic catabolic process, and Protein of unknown function DUF1993: ANI12570.1, yibF_1, vgb, ANI13017.1, ANI13018.1, cdhR_6, ANI16007.1, ANI16008.1
Mixed, incl. Tetracyclin repressor-like, C-terminal domain superfamily, and Glutathione S-transferase, N-terminal domain: ANI13834.1, ANI13835.1, betI_2, bioH_2, ANI14058.1, dusC_1, gloB_1, yjdC, ANI14172.1, glxR_1, ppsC_1, leuO_2, acrR_3, mdtK, ANI15557.1, ANI17092.1, ANI17093.1, ANI17094.1, cysJ_2, ANI17168.1, ANI17169.1, nemR_2, fabG_20, nsaD
Mixed, incl. Glutathione S-transferase, N-terminal domain, and Negative regulation of secretion: betI_2, bioH_2, ANI14058.1, dusC_1, ppsC_1, leuO_2, acrR_3, mdtK, ANI15557.1, ANI17092.1, ANI17093.1, ANI17094.1, nemR_2, fabG_20, nsaD
Mixed, incl. Negative regulation of secretion, and tRNA-dihydrouridine synthase: betI_2, bioH_2, ANI14058.1, dusC_1, ppsC_1, leuO_2, acrR_3
Mixed, incl. Glutathione S-transferase, N-terminal domain, and GIY-YIG endonuclease: ANI17092.1, ANI17093.1, ANI17094.1, nemR_2, fabG_20, nsaD
Mixed, incl. Flavodoxin, and 3-hydroxyisobutyrate dehydrogenase-related, conserved site: gloB_1, yjdC, ANI14172.1, glxR_1, cysJ_2, ANI17168.1, ANI17169.1
Mixed, incl. Iron ion transmembrane transporter activity, and Peroxidase: rhtB_1, efeU_1, ANI12830.1, rhtC_1, ANI13601.1, ANI18366.1, ANI13602.1, ANI18367.1, ANI14389.1, ais, ANI14391.1, tpd, ANI18431.1, efeU_2, ANI14652.1, ANI14881.1, hsaB_3, ANI14997.1, ANI14998.1, yfeX_3, ANI15137.1, ANI15139.1, ANI15224.1, ANI15225.1, ahpD, ANI15269.1, ANI15274.1, yfeX_2, lin, yfeX_1, ohrB_3, ANI15333.1, dhmA_2, ANI15335.1, ANI15336.1, ANI15463.1, ohrB_2, ANI15465.1, gabR_1, ANI15468.1, fadR, ANI15526.1, ANI15588.1, ytnP, ANI17295.1, nat, strL, azr, ANI18070.1, ANI18071.1, efeU_3, efeO_1, efeB, efeO_2, ANI18254.1
Mostly uncharacterized, incl. Glyoxalase/Bleomycin resistance protein/Dihydroxybiphenyl dioxygenase, and YCII-related: rhtC_1, ANI13601.1, ANI18366.1, ANI13602.1, ANI18367.1, ANI14881.1, ANI15137.1, ANI15139.1, ANI15224.1, ANI15225.1, ahpD, ANI15269.1, ANI15274.1, lin, yfeX_1, ohrB_3, ANI15333.1, dhmA_2, ANI15335.1, ANI15336.1, ANI15463.1, ohrB_2, ANI15465.1, gabR_1, ANI15468.1, fadR, ANI15526.1, ANI15588.1, ytnP, ANI17295.1, nat, strL, azr, ANI18070.1, ANI18071.1
Mostly uncharacterized, incl. Epoxide hydrolase-like, and Flavodoxin-like fold: ANI15269.1, lin, yfeX_1, ohrB_3, ANI15333.1, dhmA_2, ANI15335.1, ANI15336.1, ANI15468.1, fadR, ANI15526.1, ytnP, nat, strL, azr, ANI18070.1, ANI18071.1
Mixed, incl. Epoxide hydrolase-like, and Encapsulin nanocompartment: ANI15269.1, lin, yfeX_1, ohrB_3, ANI15333.1, dhmA_2, ANI15335.1, ANI15336.1, fadR, ANI15526.1
Epoxide hydrolase-like, and Organic hydroperoxide resistance protein famiy: ohrB_3, ANI15333.1, dhmA_2, ANI15335.1, ANI15336.1
Mixed, incl. PhnB-like, and YCII-related: rhtC_1, ANI13601.1, ANI18366.1, ANI13602.1, ANI18367.1, ANI14881.1, ANI15137.1, ANI15139.1, ANI15224.1, ANI15225.1, ahpD, ANI15274.1, ANI15465.1, gabR_1, ANI15588.1, ANI17295.1
PhnB-like, and YCII-related: ANI13601.1, ANI18366.1, ANI13602.1, ANI18367.1, ANI15224.1, ANI15225.1, ANI15274.1, ANI17295.1
Mixed, incl. rRNA 2-O-methylation, and Bacterial OsmY and nodulation domain: osmY_1, ANI13533.1, lpoA, rsmI, slt_1, uup, ANI14187.1
Mixed, incl. Iron ion transmembrane transporter activity, and Dyp-type peroxidase: rhtB_1, efeU_1, ANI12830.1, tpd, ANI18431.1, efeU_2, ANI14652.1, hsaB_3, ANI14997.1, ANI14998.1, yfeX_3, yfeX_2, efeU_3, efeO_1, efeB, efeO_2, ANI18254.1
Iron ion transmembrane transporter activity, and Dyp-type peroxidase: tpd, ANI18431.1, efeU_2, ANI14652.1, yfeX_3, yfeX_2, efeU_3, efeO_1, efeB, efeO_2
EfeO/Algp7, imelysin-like domain, and Dyp-type peroxidase: yfeX_3, efeU_3, efeO_1, efeB, efeO_2
Mixed, incl. Protein of unknown function DUF488, and Response to pH: ANI13808.1, ANI13809.1, ANI14964.1, ANI14965.1, ANI18188.1, ANI18189.1
Mixed, incl. Acetyltransferase (GNAT) family, and CENP-V/GFA domain: ANI15029.1, ANI15030.1, ybaK_2, ANI15260.1, ANI18475.1, ANI15263.1, ANI15264.1, ANI15266.1, ANI15400.1, ANI15401.1, ANI15840.1, garR_2, ANI15944.1, yddE, ybaK_1, ANI16397.1, ANI16398.1, gph_2, tesB, ANI17378.1, ANI17379.1, acuC, ANI17555.1, ANI17556.1, ANI18096.1, yjiR_3, gabR_3, ANI18190.1, ANI18191.1
Mixed, incl. Acetyltransferase (GNAT) family, and Aminoacyl-tRNA editing domain: ybaK_2, yddE, ybaK_1, ANI16397.1, ANI16398.1, gph_2, tesB, ANI17378.1, ANI17379.1, acuC, ANI18096.1, yjiR_3, gabR_3, ANI18190.1, ANI18191.1
Mixed, incl. Aminoacyl-tRNA editing domain, and Phenazine biosynthesis PhzF protein: ybaK_2, yddE, ybaK_1, gabR_3, ANI18190.1, ANI18191.1
Mixed, incl. Acyl-CoA thioesterase, and Nitroreductase-like: gph_2, tesB, ANI17378.1, ANI17379.1, acuC
Mixed, incl. CENP-V/GFA domain, and Exonuclease: ANI15029.1, ANI15030.1, ANI15260.1, ANI18475.1, ANI15263.1, ANI15264.1, ANI15266.1, ANI15840.1, garR_2, ANI15944.1
CENP-V/GFA domain, and Saccharopine dehydrogenase NADP binding domain: ANI18475.1, ANI15263.1, ANI15264.1, ANI15266.1, ANI15840.1
Helix_turn_helix ASNC type, and Sulfur amino acid transmembrane transporter activity: lrp_2, ANI13618.1, ydaF, ANI13620.1, lrpC_1, yijE_1, ANI18371.1, lrp_4, lrp_6, lrp_5, asnC, yedA, lrpC_2
Mixed, incl. Helix_turn_helix ASNC type, and Acetyltransferase (GNAT) domain: ANI13618.1, ydaF, ANI13620.1, lrpC_1, yijE_1, ANI18371.1, lrp_5
Helix_turn_helix ASNC type: lrp_2, lrp_4, lrp_6, asnC, yedA, lrpC_2
Bacterial regulatory helix-turn-helix protein, lysR family: gcvA_2, dmlR_1, cmpR_1, gltC_2, gcvA_3, cynR_1, yofA_1, gcvA_4, ANI13713.1, dmlR_5, dmlR_6, cmpR_2, benM_2, dmlR_7, gltR_1, cysL_1, dmlR_8, gltC_3, gbpR_5, dmlR_18, dmlR_17, hcaR, dmlR_16, cysL_6, cysL_3, dmlR_11, ANI15036.1, cmpR_4, cysL_5, dmlR_15, cysL_4, dmlR_14, gcvA_8, gcvA_7, yofA_2, gbpR_4, gltR_3, gltR_2, oxyR_1, ANI15701.1, gbpR_3, benM_4, dmlR_10, dmlR_9, benM_3, A9C11_20580, cynR_3, cmpR_5, gcvA_10, gcvA_11, yofA_3, allS_4, gcvA_13, gcvA_14, gbpR_6, yjiE, cysL_7
Bacterial regulatory helix-turn-helix protein, lysR family: dmlR_1, cmpR_1, gltC_2, gcvA_3, cynR_1, yofA_1, gcvA_4, ANI13713.1, dmlR_5, dmlR_6, cmpR_2, benM_2, dmlR_7, gltR_1, cysL_1, dmlR_8, gltC_3, gbpR_5, dmlR_18, hcaR, dmlR_16, cysL_6, dmlR_11, ANI15036.1, cmpR_4, cysL_5, dmlR_15, cysL_4, dmlR_14, gcvA_8, gcvA_7, yofA_2, gbpR_4, gltR_3, gltR_2, oxyR_1, ANI15701.1, gbpR_3, dmlR_9, benM_3, cynR_3, cmpR_5, gcvA_10, gcvA_11, yofA_3, allS_4, gcvA_13, gcvA_14, gbpR_6, yjiE, cysL_7
